Pathway: Carotenoid biosynthesis - Herbaspirillum sp. meg3
KEGG pathway hee00906
Organism: Herbaspirillum sp. meg3 (Prokaryotes > Bacteria > Betaproteobacteria > Herbaspirillum)
Genes are placed on KEGG's reference pathway by orthology. The organism may not use every step.
Class: Metabolism > Metabolism of terpenoids and polyketides

Reactions:
* Geranylgeranyl diphosphate => Prephytoene diphosphate. 2 Geranylgeranyl diphosphate <=> Diphosphate + Prephytoene diphosphate (R02065, EC 2.5.1.32). Catalysed by 15-cis-phytoene synthase: hpnD (hmeg3_10390).
* Prephytoene diphosphate => 15-cis-Phytoene. Prephytoene diphosphate <=> Diphosphate + 15-cis-Phytoene (R04218, EC 2.5.1.32). Catalysed by 15-cis-phytoene synthase: hpnD.
* Prephytoene diphosphate => 15-cis-Phytoene. Prephytoene diphosphate <=> all-trans-Phytoene + Diphosphate (R07270, EC 2.5.1.32). Catalysed by 15-cis-phytoene synthase: hpnD.
